Organism: Solimonas fluminis. Proteins placed by automatic annotation (unreviewed entries).

Sub-pathway: isopentenyl diphosphate from 1-deoxy-D-xylulose 5-phosphate
Step 1 of 6: 1-deoxy-D-xylulose-5-phosphate reductoisomerase (EC 1.1.1.267). Genes: dxr (C3942_19405, A0A2S5TB91)
  2-C-methyl-D-erythritol 4-phosphate + NADP(+) = 1-deoxy-D-xylulose 5-phosphate + NADPH + H(+) [RHEA:13717]
Step 2 of 6: 2-C-methyl-D-erythritol 4-phosphate cytidylyltransferase (EC 2.7.7.60). Genes: ispD (C3942_19325, A0A2S5TB89)
  2-C-methyl-D-erythritol 4-phosphate + CTP + H(+) = 4-CDP-2-C-methyl-D-erythritol + diphosphate [RHEA:13429]
Step 3 of 6: 4-(cytidine 5'-diphospho)-2-C-methyl-D-erythritol kinase (EC 2.7.1.148). Genes: ispE (C3942_11790, A0A2S5TER2)
  4-CDP-2-C-methyl-D-erythritol + ATP = 4-CDP-2-C-methyl-D-erythritol 2-phosphate + ADP + H(+) [RHEA:18437]
Step 4 of 6: 2-C-methyl-D-erythritol 2,4-cyclodiphosphate synthase (EC 4.6.1.12). Genes: ispF (C3942_19320, A0A2S5TBP5)
  4-CDP-2-C-methyl-D-erythritol 2-phosphate = 2-C-methyl-D-erythritol 2,4-cyclic diphosphate + CMP [RHEA:23864]
Step 5 of 6: (E)-4-hydroxy-3-methylbut-2-enyl-diphosphate synthase (flavodoxin) (EC 1.17.7.3). Genes: ispG (C3942_01610, A0A2S5TM10)
  (2E)-4-hydroxy-3-methylbut-2-enyl diphosphate + oxidized [flavodoxin] + H2O + 2 H(+) = 2-C-methyl-D-erythritol 2,4-cyclic diphosphate + reduced [flavodoxin] [RHEA:43604]
Step 6 of 6: 4-hydroxy-3-methylbut-2-enyl diphosphate reductase (EC 1.17.7.4). Genes: ispH (C3942_19525, A0A2S5TBA9)
  isopentenyl diphosphate + 2 oxidized [2Fe-2S]-[ferredoxin] + H2O = (2E)-4-hydroxy-3-methylbut-2-enyl diphosphate + 2 reduced [2Fe-2S]-[ferredoxin] + 2 H(+) [RHEA:24488]
  dimethylallyl diphosphate + 2 oxidized [2Fe-2S]-[ferredoxin] + H2O = (2E)-4-hydroxy-3-methylbut-2-enyl diphosphate + 2 reduced [2Fe-2S]-[ferredoxin] + 2 H(+) [RHEA:24825]

Pathway: isopentenyl diphosphate biosynthesis via DXP pathway (isoprenoid biosynthesis) in Solimonas fluminis.
